A KEGG organism pathway
Organism: Vagococcus xieshaowenii (Prokaryotes > Bacteria > Bacilli > Vagococcus)
The steps and any description are KEGG's general ones. This genome's genes are matched to them by orthology.
Only part of this genome's gene assignments is listed here.

Reactions
- Acetyl-CoA => Malonyl-CoA. ATP + Acetyl-CoA + HCO3- <=> ADP + Orthophosphate + Malonyl-CoA (R00742, EC 6.4.1.2). Catalysed by acetyl-CoA carboxylase biotin carboxyl carrier protein: accB (E4Z98_03035).
- Fumarate <=> (S)-Malate. (S)-Malate <=> Fumarate + H2O (R01082, EC 4.2.1.2). Catalysed by fumarate hydratase, class II: fumC (E4Z98_03555).
- Acetoacetyl-CoA => Acetyl-CoA. 2 Acetyl-CoA <=> CoA + Acetoacetyl-CoA (R00238, EC 2.3.1.9). Catalysed by acetyl-CoA C-acetyltransferase: E4Z98_01800, E4Z98_05705.
- Acetyl-CoA => Pyruvate. 2 Reduced ferredoxin + Acetyl-CoA + CO2 + 2 H+ <=> 2 Oxidized ferredoxin + Pyruvate + CoA (R01196, EC 1.2.7.1). Catalysed by pyruvate-ferredoxin/flavodoxin oxidoreductase: nifJ (E4Z98_06915).
- Acetyl-CoA => Pyruvate. Pyruvate + CoA + Oxidized flavodoxin <=> Acetyl-CoA + CO2 + Reduced flavodoxin (R10866, EC 1.2.8.1). Catalysed by pyruvate-ferredoxin/flavodoxin oxidoreductase: nifJ.
- Pyruvate => Phosphoenolpyruvate. ATP + Pyruvate + Orthophosphate <=> AMP + Phosphoenolpyruvate + Diphosphate (R00206, EC 2.7.9.1). Catalysed by pyruvate, orthophosphate dikinase: ppdK (E4Z98_08765).
- Acetyl-CoA <=> Acetyl phosphate. Acetyl-CoA + Orthophosphate <=> CoA + Acetyl phosphate (R00230, EC 2.3.1.8). Catalysed by phosphate acetyltransferase: pta (E4Z98_08620).

This pathway is Carbon fixation pathways in prokaryotes - Vagococcus xieshaowenii.
KEGG pathway vac00720
Class: Metabolism > Energy metabolism

Carbon fixation is an important pathway for autotrophs living in various environments. Plants and cyanobacteria fix CO2 as organic compounds using solar energy mainly by the reductive pentose phosphate cycle (also called Calvin cycle, Calvin-Benson cycle, or Calvin-Benson-Bassham cycle). There are, at least, five additional carbon fixation pathways known to exist in autotrophic bacteria and archaea, which differ in reducing compounds, energy source, and oxygen sensitivity of enzymes. (i) The reductive citric acid cycle (Arnon-Buchanan cycle) is found in microaerophiles and anaerobes, such as green sulfur bacteria. In one complete turn of this cycle, four molecules of CO2 are fixed by the enzymes that are sensitive to oxygen, resulting in the production of one molecule of oxaloacetate, which is itself an intermediate of the cycle. (ii) The reductive acetyl-CoA pathway (Wood-Ljungdahl pathway) is found in strictly anaerobic bacteria and archaea (Proteobacteria, Planctomycetes, Spirochaetes, and Euryarchaeota), some of which are methane-forming. A bifunctional enzyme, carbon monoxide dehydrogenase/acetyl-CoA synthase, catalyzes the reactions from CO2 to CO and from CO2 to a methyl group, and then to generate acetyl-CoA. (iii) The 3-hydroxypropionate bicycle is found in some green non-sulphur bacteria of the family Chloroflexaceae. In one complete turn of this bicycle, three molecules of bicarbonate are converted into one molecule of pyruvate. In addition, this bicycle provides the secondary benefit of useful intermediates for biosynthesis: acetyl-CoA, glyoxylate, and succinyl-CoA. (iv) The hydroxypropionate-hydroxybutyrate cycle is found in aerobic Crenarchaeota, Acidianus, Metallosphaera, and Sulfolobales. Some of the intermediates and the carboxylation reactions are the same as in the 3-hydroxypropionate bicycle. One complete turn of this cycle generates two molecules of acetyl-CoA, one of which is reutilized in the the cycle and the other is removed for cell material biosynthesis. (v) The dicarboxylate-hydroxybutyrate cycle was named after its intermediates: succinate (a kind of dicarboxylate) and hydroxybutyrate. This cycle has been found only in Ignicoccus hospitals, a strictly anaerobic hyperthermophilic archaea. Recent genome study suggests that this cycle may exist in Desulfurococcales (to which Ignicoccus belongs) and Thermoproteales (a taxon close to the origin of archaea). The first half of the cycle, from acetyl-CoA to succinate-CoA, corresponds to the reductive citric acid cycle and the latter half of the cycle, from succinate-CoA to two molecules of acetyl-CoA, corresponds to the hydroxypropionate-hydroxybutyrate cycle.

Modules complete in this genome
- Phosphate acetyltransferase-acetate kinase pathway, acetyl-CoA => acetate (M00579)
